Butanoate metabolism in Methylovorus sp. (strain MP688)
Subsystem of Path2Models BMID000000141357, a genome-scale metabolic model of Methylovorus sp. (strain MP688). It holds 5 reactions and 8 genes.
The model assigns no subsystems; reactions are grouped by the KEGG pathway of their KEGG reaction, so a group may be only a fragment of its pathway. Arrows are two-way because the pipeline did not curate directions.

reaction | equation | compartment | EC | gene rule | PMID
R03545 | H(+) + butanal + NADPH <-> butan-1-ol + NADP(+) | intracellular | 1.1.1.- | - | -
L-glutamate 1-carboxy-lyase (4-aminobutanoate-forming) | H(+) + L-glutamate <-> CO(2) + 4-aminobutanoate | intracellular | 4.1.1.15, 4.1.1.19 | MetaCyc_GHJT_2121_MONOMER | -
pyruvate:pyruvate acetaldehydetransferase (decarboxylating) | H(+) + 2 pyruvate <-> CO(2) + 2-acetyllactate | intracellular | 2.2.1.6, 4.1.3.18 | MPQ_0634 or MPQ_0635 or MetaCyc_GHJT_634_MONOMER or MetaCyc_GHJT_635_MONOMER | -
pyruvate:ferredoxin 2-oxidoreductase (CoA-acetylating) | H(+) + CO(2) + reduced ferredoxin + acetyl-CoA(4-) <-> CoA + oxidized ferredoxin + pyruvate | intracellular | 1.2.7.-, 1.2.7.1 | MPQ_0690 or MPQ_0691 or MPQ_0692 | -
Acetyl-CoA:formate C-acetyltransferase | CoA + pyruvate <-> acetyl-CoA(4-) + formate | intracellular | 1.97.1.4, 2.3.1.54 | MPQ_0690 or MPQ_0691 or MPQ_0692 | -

Genes: MPQ_0634, MPQ_0635, MetaCyc_GHJT_634_MONOMER, MetaCyc_GHJT_635_MONOMER, MPQ_0690, MPQ_0691, MPQ_0692, MetaCyc_GHJT_2121_MONOMER